Organism: Pisum sativum
Source: MapMan bin assignment (PLAZA 5.0)

Genes assigned to this bin (1):
- Psat1g154920

MapMan bin: Cell cycle organisation > mitosis and meiosis > chromatin condensation > condensin II complex > component CAP-D2B
Identifier: 13.3.1.3.1
Parent bin: Cell cycle organisation > mitosis and meiosis > chromatin condensation > condensin II complex
